MapMan bin: Polyamine metabolism > putrescine biosynthesis > plastidial/nuclear pathway > agmatine iminohydrolase
Species: Manihot esculenta
Database: MapMan bin assignment (MapMan store resource 540)
Identifier: 8.1.1.2
Parent bin: Polyamine metabolism > putrescine biosynthesis > plastidial/nuclear pathway

Genes assigned to this bin (1):
- LOC110617380 (agmatine deiminase)
